Coenzyme A biosynthesis in Arenibacter nanhaiticus

Class: Cofactor biosynthesis. Proteins placed by automatic annotation (unreviewed entries).

Sub-pathway: CoA from (R)-pantothenate
Step 1 of 5: pantothenate kinase (EC 2.7.1.33). Genes: coaX (SAMN04487911_1084, A0A1M6F5Q0)
  (R)-pantothenate + ATP = (R)-4'-phosphopantothenate + ADP + H(+) [RHEA:16373]
Step 3 of 5: phosphopantothenoylcysteine decarboxylase (EC 4.1.1.36); phosphopantothenate--cysteine ligase (CTP) (EC 6.3.2.5). Genes: coaBC (SAMN04487911_12433, A0A1M6K3K4)
  N-[(R)-4-phosphopantothenoyl]-L-cysteine + H(+) = (R)-4'-phosphopantetheine + CO2 [RHEA:16793]
  (R)-4'-phosphopantothenate + L-cysteine + CTP = N-[(R)-4-phosphopantothenoyl]-L-cysteine + CMP + diphosphate + H(+) [RHEA:19397]
Step 4 of 5: pantetheine-phosphate adenylyltransferase (EC 2.7.7.3). Genes: coaD (SAMN04487911_11553, A0A1M6HWG8)
  (R)-4'-phosphopantetheine + ATP + H(+) = 3'-dephospho-CoA + diphosphate [RHEA:19801]
Step 5 of 5: dephospho-CoA kinase (EC 2.7.1.24). Genes: coaE (SAMN04487911_12427, A0A1M6K2S8)
  3'-dephospho-CoA + ATP = ADP + CoA + H(+) [RHEA:18245]
